Organism: Helianthus annuus
Source: MapMan bin assignment (PLAZA 5.0)

Component ARP4 (1):
HanXRQChr11g0323331

Component YAF9 (2):
HanXRQChr13g0389031, HanXRQChr14g0441321

Recruitment factor component SWC4 (1):
HanXRQChr06g0168071

MapMan bin: Chromatin organisation > post-translational histone modification > histone acetylation > NuA4 histone acetyltransferase complex > module shared with NuA4/SWR1 complexes
Identifier: 12.3.1.1.5
Parent bin: Chromatin organisation > post-translational histone modification > histone acetylation > NuA4 histone acetyltransferase complex
Child terms with annotated genes: Chromatin organisation > post-translational histone modification > histone acetylation > NuA4 histone acetyltransferase complex > module shared with NuA4/SWR1 complexes > component ARP4 (1); Chromatin organisation > post-translational histone modification > histone acetylation > NuA4 histone acetyltransferase complex > module shared with NuA4/SWR1 complexes > component YAF9 (2); Chromatin organisation > post-translational histone modification > histone acetylation > NuA4 histone acetyltransferase complex > module shared with NuA4/SWR1 complexes > recruitment factor component SWC4 (1)
